Cellular respiration > tricarboxylic acid cycle > succinate dehydrogenase complex > components > membrane-anchor component SDH4
Olea europaea, MapMan bin assignment (PLAZA 5.0)

Identifier: 2.3.6.1.4
Parent bin: Cellular respiration > tricarboxylic acid cycle > succinate dehydrogenase complex > components

Genes assigned to this bin (1):
- Oeu033677.1
